Protein translocation > nucleus > nuclear pore complex (NPC) > outer ring
Chenopodium quinoa, MapMan bin assignment (MapMan store resource 546)

Identifier: 23.5.1.1
Parent bin: Protein translocation > nucleus > nuclear pore complex (NPC)
Child terms with annotated genes: Protein translocation > nucleus > nuclear pore complex (NPC) > outer ring > scaffold nucleoporin (NUP160) (2); Protein translocation > nucleus > nuclear pore complex (NPC) > outer ring > scaffold nucleoporin (ELYS) (2); Protein translocation > nucleus > nuclear pore complex (NPC) > outer ring > scaffold nucleoporin (NUP107) (2); Protein translocation > nucleus > nuclear pore complex (NPC) > outer ring > scaffold nucleoporin (NUP133) (2); Protein translocation > nucleus > nuclear pore complex (NPC) > outer ring > scaffold nucleoporin (NUP96/MOS3) (2); Protein translocation > nucleus > nuclear pore complex (NPC) > outer ring > scaffold nucleoporin (NUP75/85) (2); Protein translocation > nucleus > nuclear pore complex (NPC) > outer ring > scaffold nucleoporin (NUP43) (2); Protein translocation > nucleus > nuclear pore complex (NPC) > outer ring > scaffold nucleoporin (SEH1) (2); Protein translocation > nucleus > nuclear pore complex (NPC) > outer ring > scaffold nucleoporin (ALADIN) (2); Protein translocation > nucleus > nuclear pore complex (NPC) > outer ring > scaffold nucleoporin (RAE1) (2)

Protein translocation > nucleus > nuclear pore complex (NPC) > outer ring > scaffold nucleoporin (NUP160) (2):
aur62032513-ra, aur62042820-ra

Protein translocation > nucleus > nuclear pore complex (NPC) > outer ring > scaffold nucleoporin (ELYS) (2):
- aur62007118-ra
- aur62019990-ra

Protein translocation > nucleus > nuclear pore complex (NPC) > outer ring > scaffold nucleoporin (NUP107) (2):
aur62001443-ra, aur62009922-ra

Protein translocation > nucleus > nuclear pore complex (NPC) > outer ring > scaffold nucleoporin (NUP133) (2):
aur62015058-ra, aur62017514-ra

Protein translocation > nucleus > nuclear pore complex (NPC) > outer ring > scaffold nucleoporin (NUP96/MOS3) (2):
- aur62019191-ra
- aur62026733-ra

Protein translocation > nucleus > nuclear pore complex (NPC) > outer ring > scaffold nucleoporin (NUP75/85) (2):
- aur62039705-ra
- aur62009276-ra

Protein translocation > nucleus > nuclear pore complex (NPC) > outer ring > scaffold nucleoporin (NUP43) (2):
aur62025374-ra, aur62028377-ra

Protein translocation > nucleus > nuclear pore complex (NPC) > outer ring > scaffold nucleoporin (SEH1) (2):
aur62010819-ra aur62019818-ra

Protein translocation > nucleus > nuclear pore complex (NPC) > outer ring > scaffold nucleoporin (ALADIN) (2):
- aur62018437-ra
- aur62020996-ra

Protein translocation > nucleus > nuclear pore complex (NPC) > outer ring > scaffold nucleoporin (RAE1) (2):
aur62027381-ra aur62031295-ra
